Pathway: Pentose and glucuronate interconversions - Clostridium scindens
KEGG pathway csci00040
Organism: Clostridium scindens (Prokaryotes > Bacteria > Clostridia > Lachnoclostridium)
Derived from the reference map by orthology, which does not show that the pathway is active here.
Class: Metabolism > Carbohydrate metabolism

Reactions:
  Xylitol <=> D-Xylulose. Xylitol + NAD+ <=> D-Xylulose + NADH + H+ (R01896, EC 1.1.1.14). Catalysed by L-iditol 2-dehydrogenase: gatD (HDCHBGLK_00672), gutB_1 (HDCHBGLK_00695), gutB_2 (HDCHBGLK_00843), gutB_3 (HDCHBGLK_01676), yjmD (HDCHBGLK_02272).
  D-Xylulose <=> D-Xylulose 5-phosphate. ATP + D-Xylulose <=> ADP + D-Xylulose 5-phosphate (R01639, EC 2.7.1.17). Catalysed by xylulokinase: xylB_1 (HDCHBGLK_00673), xylB_3 (HDCHBGLK_00681), xylB_4 (HDCHBGLK_00687), xylB_5 (HDCHBGLK_00721), xylB_6 (HDCHBGLK_00747), xylB_9 (HDCHBGLK_01678).
  3-Dehydro-L-gulonate => 3-Dehydro-L-gulonate 6-phosphate. 3-Dehydro-L-gulonate + ATP <=> 3-Dehydro-L-gulonate 6-phosphate + ADP (R07127, EC 2.7.1.53). Catalysed by L-xylulokinase: lyx_1 (HDCHBGLK_00410), lyx_3 (HDCHBGLK_00766).
  L-Xylulose <=> L-Xylulose 5-phosphate. ATP + L-Xylulose <=> ADP + L-Xylulose 5-phosphate (R01901, EC 2.7.1.53). Catalysed by L-xylulokinase: lyx_1, lyx_3.
  L-Xylulose <=> L-Xylulose 1-phosphate. ATP + L-Xylulose <=> ADP + L-Xylulose 1-phosphate (R01902, EC 2.7.1.5). Catalysed by rhamnulokinase: rhaB_1 (HDCHBGLK_00679), rhaB_2 (HDCHBGLK_00771).
  D-Xylulose <=> D-Lyxose (R01898, EC 5.3.1.15). Catalysed by D-lyxose ketol-isomerase: HDCHBGLK_00650.
  2-Dehydro-3-deoxy-D-gluconate <=> (4S)-4,6-Dihydroxy-2,5-dioxohexanoate. 2-Dehydro-3-deoxy-D-gluconate + NAD+ <=> (4S)-4,6-Dihydroxy-2,5-dioxohexanoate + NADH + H+ (R01542, EC 1.1.1.127). Catalysed by 2-dehydro-3-deoxy-D-gluconate 5-dehydrogenase: kduD_1 (HDCHBGLK_00712).
  D-Ribulose 5-phosphate <=> D-Xylulose 5-phosphate (R01529, EC 5.1.3.1). Catalysed by ribulose-phosphate 3-epimerase: rpe (HDCHBGLK_01850).
  D-Arabinose <=> D-Ribulose (R01577, EC 5.3.1.3). Catalysed by L-fucose/D-arabinose isomerase: fucI (HDCHBGLK_01967).
  D-Ribulose <=> D-Ribulose 5-phosphate. ATP + D-Ribulose <=> ADP + D-Ribulose 5-phosphate (R01526, EC 2.7.1.16). Catalysed by ribulokinase: xylB_2 (HDCHBGLK_00677).
  D-Ribulose 1-phosphate <=> Glycerone phosphate + Glycolaldehyde (R12696, EC 4.1.2.17). Catalysed by L-fuculose-phosphate aldolase: fucA_1 (HDCHBGLK_00676), fucA_2 (HDCHBGLK_00751), fucA_3 (HDCHBGLK_00770), fucA_4 (HDCHBGLK_02240).
  L-Ribulose <=> L-Ribulose 5-phosphate. ATP + L-Ribulose <=> ADP + L-Ribulose 5-phosphate (R02439, EC 2.7.1.16). Catalysed by ribulokinase: xylB_2.
  L-Ribulose 5-phosphate <=> L-Xylulose 5-phosphate (R03244, EC 5.1.3.22). Catalysed by L-ribulose-5-phosphate 3-epimerase: ulaE_1 (HDCHBGLK_00409), ulaE_2 (HDCHBGLK_00767).
  L-Ribulose 5-phosphate <=> D-Xylulose 5-phosphate (R05850, EC 5.1.3.4). Catalysed by L-ribulose-5-phosphate 4-epimerase: ulaF (HDCHBGLK_00407), araD (HDCHBGLK_00773).

Compounds on the reference map, across all species:
Pyruvate; 2-Oxoglutarate; UDP-glucose; D-Glucose 1-phosphate; Glycerone phosphate; Glycerol; UDP-glucuronate; D-Xylose; D-Glucuronate; D-Ribulose 5-phosphate; 2-Dehydro-3-deoxy-D-gluconate; D-Arabinose; D-Xylulose 5-phosphate; L-Arabinose; Glycolaldehyde; D-Ribulose; D-Xylulose; L-Xylulose; D-Galacturonate; Xylitol; 2,5-Dioxopentanoate; Pectate; Ribitol; D-Lyxose; D-Xylonate; L-Ribulose; D-Mannonate; L-Arabitol; D-Tagaturonate; 3-Dehydro-L-gulonate; Pectin; CDP-ribitol; L-Gulonate; D-Altronate; D-Fructuronate; D-Ribitol 5-phosphate; L-Ribulose 5-phosphate; L-Lyxose; D-Arabitol; D-Xylonolactone; Digalacturonate; L-Glyceraldehyde; D-Xylono-1,4-lactone; beta-D-Glucuronoside; L-Xylulose 5-phosphate; 2-Dehydro-3-deoxy-D-xylonate; 5-Dehydro-4-deoxy-D-glucuronate; (4S)-4,6-Dihydroxy-2,5-dioxohexanoate; (4R,5S)-4,5,6-Trihydroxy-2,3-dioxohexanoate; D-Glucuronate 1-phosphate; L-Xylonate; L-Lyxonate; 4-(4-Deoxy-alpha-D-gluc-4-enuronosyl)-D-galacturonate; L-Xylulose 1-phosphate; 3-Dehydro-L-gulonate 6-phosphate; L-Galactonate; 2-Dehydro-3-deoxy-L-galactonate; 3,6-Anhydro-alpha-L-galactopyranose; 3,6-Anhydro-L-galactonate; D-Ribulose 1-phosphate; 4-Deoxy-L-threo-hex-4-enopyranuronate

Related pathways:
  Glycolysis / Gluconeogenesis; Citrate cycle (TCA cycle); Pentose phosphate pathway; Galactose metabolism; Ascorbate and aldarate metabolism; Amino sugar and nucleotide sugar metabolism; Glycerolipid metabolism; Riboflavin metabolism
